A KEGG organism pathway
Organism: Candidatus Profftia tarda (Prokaryotes > Bacteria > Enterobacteria > Profftia)
Genes are placed on KEGG's reference pathway by orthology. The organism may not use every step.
Only part of this genome's gene assignments is listed here.

## Reaction sequence 1
1. L-Glutamate => gamma-L-Glutamyl-L-cysteine. ATP + L-Glutamate + L-Cysteine <=> ADP + Orthophosphate + gamma-L-Glutamyl-L-cysteine (R00894, EC 6.3.2.2). Catalysed by glutamate---cysteine ligase: gshA (PROFFT_A_01430).
2. gamma-L-Glutamyl-L-cysteine => Glutathione. ATP + gamma-L-Glutamyl-L-cysteine + Glycine <=> ADP + Orthophosphate + Glutathione (R00497, EC 6.3.2.3). Catalysed by glutathione synthase: gshB (PROFFT_A_03270).

## Further reactions
Cys-Gly => Glycine + L-Cysteine. Cys-Gly + H2O <=> L-Cysteine + Glycine (R00899, EC 3.4.11.1). Catalysed by leucyl aminopeptidase: pepA (PROFFT_A_02130).
R-S-Cysteinylglycine => S-Substituted L-cysteine + Glycine. R-S-Cysteinylglycine + H2O <=> S-Substituted L-cysteine + Glycine (R04951, EC 3.4.11.1). Catalysed by leucyl aminopeptidase: pepA.
NADP+ => NADPH. 6-Phospho-D-gluconate + NADP+ <=> D-Ribulose 5-phosphate + CO2 + NADPH + H+ (R01528, EC 1.1.1.44). Catalysed by 6-phosphogluconate dehydrogenase: gnd (PROFFT_A_01910).
NADP+ => NADPH. beta-D-Glucose 6-phosphate + NADP+ <=> D-Glucono-1,5-lactone 6-phosphate + NADPH + H+ (R02736, EC 1.1.1.363, 1.1.1.49). Catalysed by glucose-6-phosphate 1-dehydrogenase: zwf (PROFFT_A_00830).

Name of this pathway: Glutathione metabolism - Candidatus Profftia tarda
KEGG pathway ptf00480
Class: Metabolism > Metabolism of other amino acids

## Modules complete in this genome
Glutathione biosynthesis, glutamate => glutathione (M00118)
